Organism: Phaseolus vulgaris
Source: CommonbeanCyc enzyme list, placed on PMN pathways by enzyme name (computationally predicted pathway/genome database)

Reaction steps:
1. UDP-α-D-glucose + cellulose => cellulose + UDP (EC 2.4.1.12)
   enzyme: cellulose synthase, encoded by Phvul.007G190300, Phvul.009G205200, Phvul.006G058700, Phvul.003G290600, Phvul.008G158136, Phvul.002G188600, Phvul.008G279800, Phvul.011G211500, Phvul.009G242700, Phvul.008G279600, Phvul.005G116300, Phvul.005G116551, Phvul.011G101700, Phvul.002G240200, Phvul.002G268200, Phvul.005G116200, Phvul.008G279750, Phvul.009G205100, Phvul.005G116501, Phvul.009G090100, Phvul.005G116700, Phvul.009G094200, Phvul.005G117833, Phvul.003G154600, Phvul.005G010400, Phvul.005G116400, Phvul.004G093300, Phvul.006G058600, Phvul.005G001000, Phvul.006G058400, Phvul.011G101500, Phvul.008G279700, Phvul.005G022100, Phvul.009G226000, Phvul.007G081700, Phvul.005G116450

Genes (36): Phvul.007G190300, Phvul.009G205200, Phvul.006G058700, Phvul.003G290600, Phvul.008G158136, Phvul.002G188600, Phvul.008G279800, Phvul.011G211500, Phvul.009G242700, Phvul.008G279600, Phvul.005G116300, Phvul.005G116551, Phvul.011G101700, Phvul.002G240200, Phvul.002G268200, Phvul.005G116200, Phvul.008G279750, Phvul.009G205100, Phvul.005G116501, Phvul.009G090100, Phvul.005G116700, Phvul.009G094200, Phvul.005G117833, Phvul.003G154600, Phvul.005G010400, Phvul.005G116400, Phvul.004G093300, Phvul.006G058600, Phvul.005G001000, Phvul.006G058400, Phvul.011G101500, Phvul.008G279700, Phvul.005G022100, Phvul.009G226000, Phvul.007G081700, Phvul.005G116450

This is the pathway cellulose biosynthesis

Identifier: PWY-1001
Pathway class: Primary Cell Wall; Polysaccharide Biosynthesis; Secondary Cell Wall
Evidence in the reference record: experimental

Summary (from the reference record of this pathway):
Cellulose is present universally in the cell walls of plants. It accounts for about 20% (by weight) of the primary cell walls and about 50% of the secondary cell walls. The primary structure of cellulose is a linear array of D-glucose joined by beta (1,4) glycosyl linkage. The biosynthesis of cellulose is catalyzed by the cellulose synthase enzyme complex which is visualized as rosettes located in the plasma membrane. It is proposed that each rosette is composed of six subunits, and each rosette subunit in turn is composed of 6 cellulose synthases. Each individual cellulose synthase catalyzes the formation of one glucan chain which then associates with neighbor chains of the same rosette to form cellulose microfibrils [PMID 12514238]. In Arabidopsis, at least six cellulose synthase genes were shown to be required in cellulose synthesis. CesA1, CesA3, and CesA6 are involved in cellulose biosynthesis in the primary walls. CesA4, CesA7, and CesA8 are involved in cellulose synthesis in the secondary walls. Mutant and mutant complementation analysis indicate that these isoforms of cellulose synthase are not functionally redundant. UDP-glucose channeled from sucrose degradation is the substrate for cellulose synthesis. It was hypothesized that cellulose synthesis needs a primer. Recent work in cotton has shown that sitosterol-beta-glucose can serve as a primer. UDP-glucose can be used to form sterol cellodextrins from sitosterol-beta-glucose, presumably catalyzed by a cellulose synthase [PMID 11778054]. In addition to cellulose synthase, endo-1,4-beta-glucanase is also required in cellulose biosynthesis. It is possibly involved in trimming off defective glucans from the growing microfibrils, or cleaving off the sitosterol-beta-glucose primer from the growing glucan chains [PMID 11351091].
